UMP biosynthesis via de novo pathway in Propionibacterium australiense

Class: Pyrimidine metabolism. Proteins placed by automatic annotation (unreviewed entries).

Sub-pathway: (S)-dihydroorotate from bicarbonate
Step 1 of 3: carbamoyl-phosphate synthase (glutamine-hydrolyzing) (EC 6.3.5.5); glutaminase (EC 3.5.1.2). Genes: carA (PROPAUS_0106, A0A383S3G8)
  hydrogencarbonate + L-glutamine + 2 ATP + H2O = carbamoyl phosphate + L-glutamate + 2 ADP + phosphate + 2 H(+) [RHEA:18633]
  L-glutamine + H2O = L-glutamate + NH4(+) [RHEA:15889]
Step 1 of 3: carbamoyl-phosphate synthase (glutamine-hydrolyzing) (EC 6.3.5.5); carbamoyl-phosphate synthase (ammonia) (EC 6.3.4.16). Genes: carB (PROPAUS_0107, A0A383S3V7)
  hydrogencarbonate + L-glutamine + 2 ATP + H2O = carbamoyl phosphate + L-glutamate + 2 ADP + phosphate + 2 H(+) [RHEA:18633]
  hydrogencarbonate + NH4(+) + 2 ATP = carbamoyl phosphate + 2 ADP + phosphate + 2 H(+) [RHEA:18029]
Step 2 of 3: aspartate carbamoyltransferase (EC 2.1.3.2). Genes: PROPAUS_2173 (A0A383S8X1)
  carbamoyl phosphate + L-aspartate = N-carbamoyl-L-aspartate + phosphate + H(+) [RHEA:20013]

Sub-pathway: orotate from (S)-dihydroorotate (quinone route)
Step 1 of 1: dihydroorotate dehydrogenase (quinone) (EC 1.3.5.2). Genes: pyrD (PROPAUS_0108, A0A383S307)
  (S)-dihydroorotate + a quinone = orotate + a quinol [RHEA:30187]

Sub-pathway: UMP from orotate
Step 1 of 2: orotate phosphoribosyltransferase (EC 2.4.2.10). Genes: pyrE (PROPAUS_0843, A0A383S5U0)
  orotidine 5'-phosphate + diphosphate = orotate + 5-phospho-alpha-D-ribose 1-diphosphate [RHEA:10380]
Step 2 of 2: orotidine-5'-phosphate decarboxylase (EC 4.1.1.23). Genes: PROPAUS_0109 (A0A383S4D4)
  orotidine 5'-phosphate + H(+) = UMP + CO2 [RHEA:11596]

Not placed at a step:
Other members. Genes: PROPAUS_0702 (A0A383S4K7)
